Organism: Parahoeflea olei. Proteins placed by automatic annotation (unreviewed entries).

Sub-pathway: biotin from 7,8-diaminononanoate
Step 2 of 2: biotin synthase (EC 2.8.1.6). Genes: bioB (AWJ14_11070, A0A1C1Z1E2)
  (4R,5S)-dethiobiotin + (sulfur carrier)-SH + 2 reduced [2Fe-2S]-[ferredoxin] + 2 S-adenosyl-L-methionine = (sulfur carrier)-H + biotin + 2 5'-deoxyadenosine + 2 L-methionine + 2 oxidized [2Fe-2S]-[ferredoxin] [RHEA:22060]

Pathway: biotin biosynthesis (cofactor biosynthesis) in Parahoeflea olei.
